Pathway: Aminoacyl-tRNA biosynthesis - Lactococcus lactis subsp. lactis NCDO 2118
KEGG pathway llx00970
Organism: Lactococcus lactis subsp. lactis NCDO 2118 (Prokaryotes > Bacteria > Bacilli > Lactococcus)
The steps and any description are KEGG's general ones. This genome's genes are matched to them by orthology.
Class: Genetic Information Processing > Translation

Reactions:
  L-Tyrosine => L-Tyrosyl-tRNA(Tyr). ATP + L-Tyrosine + tRNA(Tyr) <=> AMP + Diphosphate + L-Tyrosyl-tRNA(Tyr) (R02918, EC 6.1.1.1). Catalysed by tyrosyl-tRNA synthetase: tyrS (NCDO2118_0444).
  L-Alanine => L-Alanyl-tRNA. ATP + L-Alanine + tRNA(Ala) <=> AMP + Diphosphate + L-Alanyl-tRNA (R03038, EC 6.1.1.7). Catalysed by alanyl-tRNA synthetase: alaS (NCDO2118_1832).
  L-Arginine => L-Arginyl-tRNA(Arg). ATP + L-Arginine + tRNA(Arg) <=> AMP + Diphosphate + L-Arginyl-tRNA(Arg) (R03646, EC 6.1.1.19). Catalysed by arginyl-tRNA synthetase: argS (NCDO2118_2145).
  L-Asparagine => L-Asparaginyl-tRNA(Asn). ATP + L-Asparagine + tRNA(Asn) <=> AMP + Diphosphate + L-Asparaginyl-tRNA(Asn) (R03648, EC 6.1.1.22). Catalysed by asparaginyl-tRNA synthetase: asnS (NCDO2118_1949).
  L-Asparaginyl-tRNA(Asn) => L-Aspartyl-tRNA(Asn). L-Asparaginyl-tRNA(Asn) + L-Glutamate + Orthophosphate + ADP <=> L-Aspartyl-tRNA(Asn) + L-Glutamine + ATP + H2O (R04212, EC 6.3.5.6). Catalysed by aspartyl-tRNA(Asn)/glutamyl-tRNA(Gln) amidotransferase subunit A: gatA (NCDO2118_0153); aspartyl-tRNA(Asn)/glutamyl-tRNA(Gln) amidotransferase subunit B: gatB (NCDO2118_0155); aspartyl-tRNA(Asn)/glutamyl-tRNA(Gln) amidotransferase subunit C: gatC (NCDO2118_0152).
  L-Cysteine => L-Cysteinyl-tRNA(Cys). ATP + L-Cysteine + tRNA(Cys) <=> AMP + Diphosphate + L-Cysteinyl-tRNA(Cys) (R03650, EC 6.1.1.16). Catalysed by cysteinyl-tRNA synthetase: cysS (NCDO2118_1971).
  L-Glutamate => L-Glutamyl-tRNA(Gln). ATP + L-Glutamate + tRNA(Gln) <=> AMP + Diphosphate + L-Glutamyl-tRNA(Gln) (R03651, EC 6.1.1.24). Catalysed by nondiscriminating glutamyl-tRNA synthetase: gltX (NCDO2118_2161).
  Glutaminyl-tRNA => L-Glutamyl-tRNA(Gln). Glutaminyl-tRNA + L-Glutamate + Orthophosphate + ADP <=> L-Glutamyl-tRNA(Gln) + L-Glutamine + ATP + H2O (R03905, EC 6.3.5.7). Catalysed by aspartyl-tRNA(Asn)/glutamyl-tRNA(Gln) amidotransferase subunit A: gatA; aspartyl-tRNA(Asn)/glutamyl-tRNA(Gln) amidotransferase subunit B: gatB; aspartyl-tRNA(Asn)/glutamyl-tRNA(Gln) amidotransferase subunit C: gatC.
  Glycine => Glycyl-tRNA(Gly). ATP + Glycine + tRNA(Gly) <=> AMP + Diphosphate + Glycyl-tRNA(Gly) (R03654, EC 6.1.1.14). Catalysed by glycyl-tRNA synthetase alpha chain: glyQ (NCDO2118_1097); glycyl-tRNA synthetase beta chain: glyS (NCDO2118_1098).
  L-Histidine => L-Histidyl-tRNA(His). ATP + L-Histidine + tRNA(His) <=> AMP + Diphosphate + L-Histidyl-tRNA(His) (R03655, EC 6.1.1.21). Catalysed by histidyl-tRNA synthetase: hisS (NCDO2118_2071).
  L-Isoleucine => L-Isoleucyl-tRNA(Ile). ATP + L-Isoleucine + tRNA(Ile) <=> AMP + Diphosphate + L-Isoleucyl-tRNA(Ile) (R03656, EC 6.1.1.5). Catalysed by isoleucyl-tRNA synthetase: ileS (NCDO2118_1983).
  L-Leucine => L-Leucyl-tRNA. ATP + L-Leucine + tRNA(Leu) <=> AMP + Diphosphate + L-Leucyl-tRNA (R03657, EC 6.1.1.4). Catalysed by leucyl-tRNA synthetase: leuS (NCDO2118_0829).
  L-Lysine => L-Lysyl-tRNA. ATP + L-Lysine + tRNA(Lys) <=> AMP + Diphosphate + L-Lysyl-tRNA (R03658, EC 6.1.1.6). Catalysed by lysyl-tRNA synthetase, class II: lysS1 (NCDO2118_0432).
  L-Methionine => L-Methionyl-tRNA. ATP + L-Methionine + tRNA(Met) <=> AMP + Diphosphate + L-Methionyl-tRNA (R03659, EC 6.1.1.10). Catalysed by methionyl-tRNA synthetase: metG (NCDO2118_0807).
  L-Methionyl-tRNA + 10-Formyltetrahydrofolate <=> Tetrahydrofolate + N-Formylmethionyl-tRNA (R03940, EC 2.1.2.9). Catalysed by methionyl-tRNA formyltransferase: fmt (NCDO2118_2013).
  L-Phenylalanine => L-Phenylalanyl-tRNA(Phe). ATP + L-Phenylalanine + tRNA(Phe) <=> AMP + Diphosphate + L-Phenylalanyl-tRNA(Phe) (R03660, EC 6.1.1.20). Catalysed by phenylalanyl-tRNA synthetase alpha chain: pheS (NCDO2118_2050); phenylalanyl-tRNA synthetase beta chain: pheT (NCDO2118_2049).
  L-Proline => L-Prolyl-tRNA(Pro). ATP + L-Proline + tRNA(Pro) <=> AMP + Diphosphate + L-Prolyl-tRNA(Pro) (R03661, EC 6.1.1.15). Catalysed by prolyl-tRNA synthetase: proS (NCDO2118_2236).
  L-Serine => L-Seryl-tRNA(Ser). ATP + L-Serine + tRNA(Ser) <=> AMP + Diphosphate + L-Seryl-tRNA(Ser) (R03662, EC 6.1.1.11). Catalysed by seryl-tRNA synthetase: serS (NCDO2118_1813).
  L-Threonine => L-Threonyl-tRNA(Thr). ATP + L-Threonine + tRNA(Thr) <=> AMP + Diphosphate + L-Threonyl-tRNA(Thr) (R03663, EC 6.1.1.3). Catalysed by threonyl-tRNA synthetase: thrS (NCDO2118_2031).
  L-Tryptophan => L-Tryptophanyl-tRNA(Trp). ATP + L-Tryptophan + tRNA(Trp) <=> AMP + Diphosphate + L-Tryptophanyl-tRNA(Trp) (R03664, EC 6.1.1.2). Catalysed by tryptophanyl-tRNA synthetase: trpS (NCDO2118_0042).
  L-Valine => L-Valyl-tRNA(Val). ATP + L-Valine + tRNA(Val) <=> AMP + Diphosphate + L-Valyl-tRNA(Val) (R03665, EC 6.1.1.9). Catalysed by valyl-tRNA synthetase: valS (NCDO2118_2277).
  L-Aspartate => L-Aspartyl-tRNA(Asp). tRNA(Asp) + L-Aspartate + ATP <=> L-Aspartyl-tRNA(Asp) + Diphosphate + AMP (R05577, EC 6.1.1.12). Catalysed by aspartyl-tRNA synthetase: aspS (NCDO2118_2069).
  L-Glutamate => L-Glutamyl-tRNA(Glu). tRNA(Glu) + L-Glutamate + ATP <=> L-Glutamyl-tRNA(Glu) + Diphosphate + AMP (R05578, EC 6.1.1.24). Catalysed by nondiscriminating glutamyl-tRNA synthetase: gltX.
  L-Serine => L-Seryl-tRNA(Sec). ATP + L-Serine + tRNA(Sec) <=> AMP + Diphosphate + L-Seryl-tRNA(Sec) (R08218, EC 6.1.1.11). Catalysed by seryl-tRNA synthetase: serS.

Other genes on the map:
  NCDO2118_t20: tRNA-Ala [K14218]
  NCDO2118_t52: tRNA-Ala [K14218]
  NCDO2118_t54: tRNA-Ala [K14218]
  NCDO2118_t55: tRNA-Ala [K14218]
  NCDO2118_t63: tRNA-Ala [K14218]
  NCDO2118_t66: tRNA-Ala [K14218]
  NCDO2118_t16: tRNA-Arg [K14219]
  NCDO2118_t19: tRNA-Arg [K14219]
  NCDO2118_t27: tRNA-Arg [K14219]
  NCDO2118_t35: tRNA-Arg [K14219]
  NCDO2118_t43: tRNA-Arg [K14219]
  NCDO2118_t07: tRNA-Asn [K14220]
  NCDO2118_t64: tRNA-Asn [K14220]
  NCDO2118_t22: tRNA-Asp [K14221]
  NCDO2118_t50: tRNA-Asp [K14221]
  NCDO2118_t18: tRNA-Cys [K14222]
  NCDO2118_t42: tRNA-Gln [K14223]
  NCDO2118_t58: tRNA-Gln [K14223]
  NCDO2118_t01: tRNA-Glu [K14224]
  NCDO2118_t65: tRNA-Glu [K14224]
  NCDO2118_t05: tRNA-Gly [K14225]
  NCDO2118_t26: tRNA-Gly [K14225]
  NCDO2118_t32: tRNA-Gly [K14225]
  NCDO2118_t46: tRNA-Gly [K14225]
  NCDO2118_t59: tRNA-His [K14226]
  NCDO2118_t06: tRNA-Ile [K14227]
  NCDO2118_t14: tRNA-Ile [K14227]
  NCDO2118_t33: tRNA-Ile [K14227]
  NCDO2118_t09: tRNA-Leu [K14228]
  NCDO2118_t12: tRNA-Leu [K14228]
  NCDO2118_t24: tRNA-Leu [K14228]
  NCDO2118_t39: tRNA-Leu [K14228]
  NCDO2118_t44: tRNA-Leu [K14228]
  NCDO2118_t45: tRNA-Leu [K14228]
  NCDO2118_t48: tRNA-Leu [K14228]
  NCDO2118_t56: tRNA-Leu [K14228]
  NCDO2118_t57: tRNA-Leu [K14228]
  NCDO2118_t08: tRNA-Lys [K14229]
  NCDO2118_t23: tRNA-Lys [K14229]
  NCDO2118_t36: tRNA-Lys [K14229]
  NCDO2118_t49: tRNA-Lys [K14229]
  NCDO2118_t03: tRNA-Met [K14230]
  NCDO2118_t13: tRNA-Met [K14230]
  NCDO2118_t29: tRNA-Met [K14230]
  NCDO2118_t30: tRNA-Met [K14230]
  NCDO2118_t37: tRNA-Met [K14230]
  NCDO2118_t38: tRNA-Met [K14230]
  NCDO2118_t40: tRNA-Met [K14230]
  NCDO2118_t41: tRNA-Met [K14230]
  NCDO2118_t04: tRNA-Phe [K14231]
  NCDO2118_t31: tRNA-Phe [K14231]
  NCDO2118_t17: tRNA-Pro [K14232]
  NCDO2118_t28: tRNA-Pro [K14232]
  NCDO2118_t02: tRNA-Ser [K14233]
  NCDO2118_t10: tRNA-Ser [K14233]
  NCDO2118_t15: tRNA-Ser [K14233]
  NCDO2118_t34: tRNA-Ser [K14233]
  NCDO2118_t11: tRNA-Thr [K14234]
  NCDO2118_t25: tRNA-Thr [K14234]
  NCDO2118_t47: tRNA-Thr [K14234]
  NCDO2118_t53: tRNA-Thr [K14234]
  NCDO2118_t60: tRNA-Trp [K14235]
  NCDO2118_t61: tRNA-Tyr [K14236]
  NCDO2118_t21: tRNA-Val [K14237]
  NCDO2118_t51: tRNA-Val [K14237]
  NCDO2118_t62: tRNA-Val [K14237]
